# Glutathione metabolism - Methanococcoides orientis
KEGG pathway melo00480
Organism: Methanococcoides orientis (Prokaryotes > Archaea > Methanobacteriota > Methanococcoides)
Projected from a reference pathway through KEGG orthologs, so not all of it need apply to this organism.
Class: Metabolism > Metabolism of other amino acids

## Reactions
5-Oxoproline => L-Glutamate. ATP + 5-Oxoproline + 2 H2O <=> ADP + Orthophosphate + L-Glutamate (R00251, EC 3.5.2.9). Catalysed by 5-oxoprolinase (ATP-hydrolysing): J7W08_11895.
Cys-Gly => Glycine + L-Cysteine. Cys-Gly + H2O <=> L-Cysteine + Glycine (R00899, EC 3.4.11.2). Catalysed by aminopeptidase N: J7W08_01120.
R-S-Cysteinylglycine => S-Substituted L-cysteine + Glycine. R-S-Cysteinylglycine + H2O <=> S-Substituted L-cysteine + Glycine (R04951, EC 3.4.11.2). Catalysed by aminopeptidase N: J7W08_01120.
NADP+ => NADPH. Isocitrate + NADP+ <=> 2-Oxoglutarate + CO2 + NADPH + H+ (R00267, EC 1.1.1.42). Catalysed by isocitrate dehydrogenase: J7W08_06965.
L-Ornithine => Putrescine. L-Ornithine <=> Putrescine + CO2 (R00670, EC 4.1.1.17). Catalysed by ornithine decarboxylase: J7W08_10555.
